Urate degradation in Allobosea thiooxidans

Class: Purine metabolism. Proteins placed by automatic annotation (unreviewed entries).

Other members. Genes: ARD30_05435 (A0A0Q3I4D5)
